A KEGG organism pathway
Organism: Streptomyces phaeoluteigriseus (Prokaryotes > Bacteria > Actinomycetota > Streptomyces)
The steps and any description are KEGG's general ones. This genome's genes are matched to them by orthology.

## Reactions
Chorismate <=> Isochorismate (R01717, EC 5.4.4.2). Catalysed by isochorismate synthase: NFX46_15515.
Isochorismate => (2S,3S)-2,3-Dihydro-2,3-dihydroxybenzoate. Isochorismate + H2O <=> (2S,3S)-2,3-Dihydro-2,3-dihydroxybenzoate + Pyruvate (R03037, EC 3.3.2.1). Catalysed by bifunctional isochorismate lyase / aryl carrier protein: NFX46_19270.
(2S,3S)-2,3-Dihydro-2,3-dihydroxybenzoate => 2,3-Dihydroxybenzoate. (2S,3S)-2,3-Dihydro-2,3-dihydroxybenzoate + NAD+ <=> 2,3-Dihydroxybenzoate + NADH + H+ (R01505, EC 1.3.1.28). Catalysed by 2,3-dihydro-2,3-dihydroxybenzoate dehydrogenase: NFX46_15520.
2,3-Dihydroxybenzoate => Enterochelin. 6 ATP + 3 2,3-Dihydroxybenzoate + 3 L-Serine <=> Enterochelin + 6 AMP + 6 Diphosphate (R07644, EC 6.3.2.14). Catalysed by bifunctional isochorismate lyase / aryl carrier protein: NFX46_19270; 2,3-dihydroxybenzoate---[aryl-carrier protein] ligase: NFX46_15510, NFX46_19195; L-serine---[L-seryl-carrier protein] ligase: NFX46_15495.
Isochorismate => Salicylate. Isochorismate <=> Salicylate + Pyruvate (R06602, EC 4.2.99.21). Catalysed by salicylate synthetase: NFX46_19215.

## Other genes on the map
NFX46_19185: amino acid adenylation domain-containing protein [K12239; EC 6.2.1.69]
NFX46_19160: amino acid adenylation domain-containing protein [K12240; EC 6.2.1.69]

Name of this pathway: Biosynthesis of siderophore group nonribosomal peptides - Streptomyces phaeoluteigriseus
KEGG pathway sphw01053
Class: Metabolism > Metabolism of terpenoids and polyketides
